A KEGG organism pathway
Organism: Brucella abortus 2308 (Prokaryotes > Bacteria > Alphaproteobacteria > Brucella)
The steps and any description are KEGG's general ones. This genome's genes are matched to them by orthology.

[Reactions]
  3-Hydroxyanthranilate => Cinnavalininate. 2 3-Hydroxyanthranilate + 4 Oxygen <=> Cinnavalininate + 2 Superoxide + 2 Hydrogen peroxide + 2 H+ (R02670, EC 1.11.1.6). Catalysed by catalase: BAB2_0848.
  Indole-3-acetaldehyde => Indole-3-acetate. Indole-3-acetaldehyde + NAD+ + H2O <=> Indole-3-acetate + NADH + H+ (R02678, EC 1.2.1.3). Catalysed by aldehyde dehydrogenase (NAD+): BAB2_0976, BAB2_0566.
  (Indol-3-yl)acetamide => Indole-3-acetate. (Indol-3-yl)acetamide + H2O <=> Indole-3-acetate + Ammonia (R03096, EC 3.5.1.4). Catalysed by amidase: BAB2_1061, BAB2_0097.
  2-Oxoadipate => Glutaryl-CoA. 2-Oxoadipate + CoA + NAD+ <=> Glutaryl-CoA + CO2 + NADH + H+ (R01933, EC 1.2.1.-). Catalysed by dihydrolipoyl dehydrogenase: BAB1_1149, lpdA-2 (BAB1_1918), lpdA-3 (BAB2_0712); 2-oxoglutarate dehydrogenase E2 component (dihydrolipoamide succinyltransferase): sucB (BAB1_1922).
  Glutaryl-CoA => Crotonoyl-CoA. Glutaryl-CoA + Electron-transferring flavoprotein <=> Crotonoyl-CoA + Reduced electron-transferring flavoprotein + CO2 (R02488, EC 1.3.8.6). Catalysed by glutaryl-CoA dehydrogenase: BAB1_1109.
  Crotonoyl-CoA => (S)-3-Hydroxybutanoyl-CoA. (S)-3-Hydroxybutanoyl-CoA <=> Crotonoyl-CoA + H2O (R03026, EC 4.2.1.17). Catalysed by enoyl-CoA hydratase: BAB1_2185, BAB2_1046; 3-hydroxyacyl-CoA dehydrogenase / enoyl-CoA hydratase / 3-hydroxybutyryl-CoA epimerase: BAB2_0444.
  (S)-3-Hydroxybutanoyl-CoA => Acetoacetyl-CoA. (S)-3-Hydroxybutanoyl-CoA + NAD+ <=> Acetoacetyl-CoA + NADH + H+ (R01975, EC 1.1.1.35). Catalysed by 3-hydroxyacyl-CoA dehydrogenase / enoyl-CoA hydratase / 3-hydroxybutyryl-CoA epimerase: BAB2_0444.
  Acetoacetyl-CoA => Acetyl-CoA. 2 Acetyl-CoA <=> CoA + Acetoacetyl-CoA (R00238, EC 2.3.1.9). Catalysed by acetyl-CoA C-acetyltransferase: phbA-2 (BAB2_0790), phbA-1 (BAB1_1783), BAB2_0443.
  5-Hydroxyindoleacetaldehyde => 5-Hydroxyindoleacetate. 5-Hydroxyindoleacetaldehyde + NAD+ + H2O <=> 5-Hydroxyindoleacetate + H+ + NADH (R04903, EC 1.2.1.3). Catalysed by aldehyde dehydrogenase (NAD+): BAB2_0976, BAB2_0566.

Name of this pathway: Tryptophan metabolism - Brucella abortus 2308
KEGG pathway bmf00380
Class: Metabolism > Amino acid metabolism
